A KEGG organism pathway
Organism: Rickettsia bellii RML369-C (Prokaryotes > Bacteria > Alphaproteobacteria > Rickettsia)
Derived from the reference map by orthology, which does not show that the pathway is active here.

[Reaction sequence 1]
1. Pyruvate + Thiamin diphosphate => 2-(alpha-Hydroxyethyl)thiamine diphosphate. Pyruvate + Thiamin diphosphate <=> 2-(alpha-Hydroxyethyl)thiamine diphosphate + CO2 (R00014, EC 1.2.4.1). Catalysed by pyruvate dehydrogenase E1 component subunit alpha: pdhA (RBE_0259); pyruvate dehydrogenase E1 component subunit beta: pdhB (RBE_0260).
2. 2-(alpha-Hydroxyethyl)thiamine diphosphate + Enzyme N6-(lipoyl)lysine <=> [Dihydrolipoyllysine-residue acetyltransferase] S-acetyldihydrolipoyllysine + Thiamin diphosphate (R03270, EC 1.2.4.1). Catalysed by pyruvate dehydrogenase E1 component subunit alpha: pdhA; pyruvate dehydrogenase E1 component subunit beta: pdhB.
3. [Dihydrolipoyllysine-residue acetyltransferase] S-acetyldihydrolipoyllysine <=> Acetyl-CoA + Enzyme N6-(dihydrolipoyl)lysine. Acetyl-CoA + Enzyme N6-(dihydrolipoyl)lysine <=> CoA + [Dihydrolipoyllysine-residue acetyltransferase] S-acetyldihydrolipoyllysine (R02569, EC 2.3.1.12). Catalysed by pyruvate dehydrogenase E2 component (dihydrolipoyllysine-residue acetyltransferase): pdhC (RBE_0300).
- Alternative to steps 1-3: Pyruvate => Acetyl-CoA. Pyruvate + CoA + NAD+ <=> Acetyl-CoA + CO2 + NADH + H+ (R00209, EC 1.2.1.104). Catalysed by pyruvate dehydrogenase E1 component subunit alpha: pdhA; pyruvate dehydrogenase E1 component subunit beta: pdhB; dihydrolipoyl dehydrogenase: lpdA1 (RBE_0091), lpdA2 (RBE_0578); pyruvate dehydrogenase E2 component (dihydrolipoyllysine-residue acetyltransferase): pdhC.
4. Enzyme N6-(dihydrolipoyl)lysine <=> Enzyme N6-(lipoyl)lysine. Enzyme N6-(dihydrolipoyl)lysine + NAD+ <=> Enzyme N6-(lipoyl)lysine + NADH + H+ (R07618, EC 1.8.1.4). Catalysed by dihydrolipoyl dehydrogenase: lpdA1, lpdA2.

[Reaction sequence 2]
1. Acetyl-CoA <=> Acetyl phosphate. Acetyl-CoA + Orthophosphate <=> CoA + Acetyl phosphate (R00230, EC 2.3.1.8). Catalysed by phosphate acetyltransferase: RBE_1211.
2. Acetyl phosphate <=> Acetate. ATP + Acetate <=> ADP + Acetyl phosphate (R00315, EC 2.7.2.1). Catalysed by acetate kinase: ackA (RBE_1212).

[Reaction sequence 3]
1. (S)-Malate <=> Pyruvate + CO2. (S)-Malate + NADP+ <=> Pyruvate + CO2 + NADPH + H+ (R00216, EC 1.1.1.40). Catalysed by malate dehydrogenase (oxaloacetate-decarboxylating)(NADP+): tme (RBE_0869).
2. Pyruvate <=> Phosphoenolpyruvate. ATP + Pyruvate + Orthophosphate <=> AMP + Phosphoenolpyruvate + Diphosphate (R00206, EC 2.7.9.1). Catalysed by pyruvate, orthophosphate dikinase: ppdK (RBE_1205).

[Further reactions]
- Oxaloacetate <=> (S)-Malate. (S)-Malate + NAD+ <=> Oxaloacetate + NADH + H+ (R00342, EC 1.1.1.37). Catalysed by malate dehydrogenase: mdh (RBE_0644).
- Acetyl-CoA => Acetoacetyl-CoA. 2 Acetyl-CoA <=> CoA + Acetoacetyl-CoA (R00238, EC 2.3.1.9). Catalysed by acetyl-CoA C-acetyltransferase: paaJ (RBE_0139).
- (S)-Malate <=> Fumarate. (S)-Malate <=> Fumarate + H2O (R01082, EC 4.2.1.2). Catalysed by fumarate hydratase, class II: fumC (RBE_1067).

The pathway described above: Pyruvate metabolism - Rickettsia bellii RML369-C
KEGG pathway rbe00620
Class: Metabolism > Carbohydrate metabolism

[Modules complete in this genome]
- Phosphate acetyltransferase-acetate kinase pathway, acetyl-CoA => acetate (M00579)
- Pyruvate oxidation, pyruvate => acetyl-CoA (M00307)
- CAM (Crassulacean acid metabolism), light (M00169)
